Galactose metabolism in Bacteroides thetaiotaomicron ERR2221312
Subsystem of AGORA2 Bacteroides thetaiotaomicron ERR2221312, a genome-scale metabolic model of Bacteroides thetaiotaomicron ERR2221312, version 2.01. It holds 6 reactions and 39 genes.

- H2O + Lactose -> D-Galactose + D-glucose in the cytosol. b-galactosidase (EC 3.2.1.23), encoded by ERR2221312.contigs.RAST.CDS.2140 or ERR2221312.contigs.RAST.CDS.140 or ERR2221312.contigs.RAST.CDS.1036 or ERR2221312.contigs.RAST.CDS.4969 or ERR2221312.contigs.RAST.CDS.505 or ERR2221312.contigs.RAST.CDS.2338 or ERR2221312.contigs.RAST.CDS.5172 or ERR2221312.contigs.RAST.CDS.506 or ERR2221312.contigs.RAST.CDS.2388 or ERR2221312.contigs.RAST.CDS.721 or ERR2221312.contigs.RAST.CDS.2389 or ERR2221312.contigs.RAST.CDS.3517 or ERR2221312.contigs.RAST.CDS.567 or ERR2221312.contigs.RAST.CDS.4497 or ERR2221312.contigs.RAST.CDS.497 or ERR2221312.contigs.RAST.CDS.4005 or ERR2221312.contigs.RAST.CDS.2989 or ERR2221312.contigs.RAST.CDS.4344 or ERR2221312.contigs.RAST.CDS.608 or ERR2221312.contigs.RAST.CDS.509 or ERR2221312.contigs.RAST.CDS.4276 or ERR2221312.contigs.RAST.CDS.2418 or ERR2221312.contigs.RAST.CDS.4058 or ERR2221312.contigs.RAST.CDS.4890 or ERR2221312.contigs.RAST.CDS.2383 or ERR2221312.contigs.RAST.CDS.1991 or ERR2221312.contigs.RAST.CDS.2390 or ERR2221312.contigs.RAST.CDS.2946 or ERR2221312.contigs.RAST.CDS.2192 or ERR2221312.contigs.RAST.CDS.1999 or ERR2221312.contigs.RAST.CDS.2141 or ERR2221312.contigs.RAST.CDS.3376 or ERR2221312.contigs.RAST.CDS.942 or ERR2221312.contigs.RAST.CDS.870 or ERR2221312.contigs.RAST.CDS.2382 or ERR2221312.contigs.RAST.CDS.4081. MetaNetX MNXR93705.
- ATP + D-Galactose -> ADP + D-galactopyranose 1-phosphate + H+ in the cytosol. Galactokinase (EC 2.7.1.6), encoded by ERR2221312.contigs.RAST.CDS.697. MetaNetX MNXR32659.
- D-galactopyranose 1-phosphate + UDPglucose <-> D-Glucose 1-phosphate + UDP-D-galactose(2-) in the cytosol. UDPglucose-Hexose-1-Phosphate Uridylyltransferase (EC 2.7.7.12), no gene assigned. KEGG R00955; MetaNetX MNXR105090.
- D-Glucose 1-phosphate + H+ + UTP <-> Diphosphate + UDPglucose in the cytosol. UTP-Glucose-1-Phosphate Uridylyltransferase (EC 2.7.7.9), no gene assigned. MetaNetX MNXR69105.
- UDPglucose <-> UDP-D-galactose(2-) in the cytosol. UDPglucose 4-Epimerase (EC 5.1.3.2), encoded by ERR2221312.contigs.RAST.CDS.4281 or ERR2221312.contigs.RAST.CDS.3139. KEGG R00291; MetaNetX MNXR105057.
- D-Tagatose 1,6-biphosphate <-> Dihydroxyacetone phosphate + Glyceraldehyde 3-phosphate in the cytosol. Tagatose-bisphosphate aldolase (EC 4.1.2.40), no gene assigned. MetaNetX MNXR51075.